Pathway: Homologous recombination - Marinobacter metalliresistant
KEGG pathway mmee03440
Organism: Marinobacter metalliresistant (Prokaryotes > Bacteria > other Gammaproteobacteria > Marinobacter)
Derived from the reference map by orthology, which does not show that the pathway is active here.
Class: Genetic Information Processing > Replication and repair

Homologous recombination (HR) is essential for the accurate repair of DNA double-strand breaks (DSBs), potentially lethal lesions. HR takes place in the late S-G2 phase of the cell cycle and involves the generation of a single-stranded region of DNA, followed by strand invasion, formation of a Holliday junction, DNA synthesis using the intact strand as a template, branch migration and resolution. It is investigated that RecA/Rad51 family proteins play a central role. The breast cancer susceptibility protein Brca2 and the RecQ helicase BLM (Bloom syndrome mutated) are tumor suppressors that maintain genome integrity, at least in part, through HR.

Genes
recJ (NLK58_18395): (GenBank) single-stranded-DNA-specific exonuclease RecJ [K07462; EC 3.1.-.-]
ssb (NLK58_16365): (GenBank) single-stranded DNA-binding protein [K03111]
recF (NLK58_13070): (GenBank) DNA replication/repair protein RecF [K03629]
recO (NLK58_18495): (GenBank) DNA repair protein RecO [K03584]
recR (NLK58_03385): (GenBank) recombination mediator RecR [K06187]
recA (NLK58_19570): (GenBank) recombinase RecA [K03553]
polA (NLK58_15735): (GenBank) DNA polymerase I [K02335; EC 2.7.7.7]
ruvA (NLK58_03915): (GenBank) Holliday junction branch migration protein RuvA [K03550]
ruvB (NLK58_03910): (GenBank) Holliday junction branch migration DNA helicase RuvB [K03551; EC 5.6.2.4]
ruvC (NLK58_03920): (GenBank) crossover junction endodeoxyribonuclease RuvC [K01159; EC 3.1.21.10]
recG (NLK58_15810): (GenBank) ATP-dependent DNA helicase RecG [K03655; EC 5.6.2.4]
recB (NLK58_13035): (GenBank) exodeoxyribonuclease V subunit beta [K03582; EC 3.1.11.5]
recC (NLK58_13020): (GenBank) exodeoxyribonuclease V subunit gamma [K03583; EC 3.1.11.5]
recD (NLK58_13040): (GenBank) exodeoxyribonuclease V subunit alpha [K03581; EC 3.1.11.5]
dnaE (NLK58_00140): (GenBank) DNA polymerase III subunit alpha [K02337; EC 2.7.7.7]
dnaN (NLK58_13080): (GenBank) DNA polymerase III subunit beta [K02338; EC 2.7.7.7]
dnaX (NLK58_03395): (GenBank) DNA polymerase III subunit gamma/tau [K02343; EC 2.7.7.7]
holA (NLK58_06745): (GenBank) DNA polymerase III subunit delta [K02340; EC 2.7.7.7]
NLK58_03200: DNA polymerase III subunit delta' [K02341; EC 2.7.7.7]
NLK58_00065: 3'-5' exonuclease [K02342; EC 2.7.7.7]
dnaQ (NLK58_02990): (GenBank) DNA polymerase III subunit epsilon [K02342; EC 2.7.7.7]
NLK58_14505: 3'-5' exonuclease [K02342; EC 2.7.7.7]
NLK58_00355: DNA polymerase III subunit chi [K02339; EC 2.7.7.7]
NLK58_16770: primosomal protein N' [K04066; EC 5.6.2.4]
